7,8-dihydroneopterin triphosphate biosynthesis in Devosia insulae DS-56

Class: Cofactor biosynthesis. Proteins placed by automatic annotation (unreviewed entries).

Sub-pathway: 7,8-dihydroneopterin triphosphate from GTP
Step 1 of 1: GTP cyclohydrolase I (EC 3.5.4.16). Genes: folE (VW23_011495, A0A1E5XV24)
  GTP + H2O = 7,8-dihydroneopterin 3'-triphosphate + formate + H(+) [RHEA:17473]
